Organism: Rattus norvegicus (translated from human by orthology)

Regulation collected from pathway and interaction resources:
E2f4 regulates transcription of [this gene product] [HTRIdb; PMID 17531812]

Target: Ccdc157
Identifier: D3ZKW4